Plant-pathogen interaction - Diospyros lotus (date-plum)
KEGG pathway dlt04626
Organism: Diospyros lotus (date-plum) (Eukaryotes > Plants > Eudicots > Ebony family)
The steps and any description are KEGG's general ones. This genome's genes are matched to them by orthology.
Only part of this genome's gene assignments is listed here.
Class: Organismal Systems > Environmental adaptation

Plants lack animal-like adaptive immunity mechanisms, and therefore have evolved a specific system with multiple layers against invading pathogens. The primary response includes the perception of pathogens by cell-surface pattern-recognition receptors (PRRs) and is referred to as PAMP-triggered immunity (PTI). Activation of FLS2 and EFR triggers MAPK signaling pathway that activates defense genes for antimictobial compounds. The increase in the cytosolic Ca2+ concentration is also a regulator for production of reactive oxygen species and localized programmed cell death/hypersensitive response. The secondary response is called effector-triggered immunity (ETI). Pathogens can acquire the ability to suppress PTI by directly injecting effector proteins into the plant cell through secretion systems. In addition, pathogens can manipulate plant hormone signaling pathways to evade host immune responses using coronatine toxin. Some plants possess specific intracellular surveillance proteins (R proteins) to monitor the presence of pathogen virulence proteins. This ETI occurs with localized programmed cell death to arrest pathogen growth, resulting in cultivar-specific disease resistance.

[Interactions and regulation (reference wiring, genes placed by orthology)]
Calcium cation activates 127787824 [CML] group (127787824 [CML], 127797992 [CML], 127810704 [CML], 127812576 [CML]), 127786885 [CPK] group (127786885 [CPK], 127788942 [CPK], 127789817 [CPK], 127794992 [CPK], 127801040 [CPK], 127801328 [CPK], 127806525 [CPK], 127808040 [CPK], 127808041 [CPK], 127811687 [CPK], 127811888 [CPK]) and 127806819 [RBOH].
Calcium cation indirectly activates 127787194 [MPK3]/127787921 [MPK6].
127786885 [CPK] group activates 127806819 [RBOH] by phosphorylation.
127787824 [CML] group activates 127799903 [NOA1].
127787194 [MPK3]/127787921 [MPK6] indirectly activates 127813401 [WRKY29].
127796024 [MAP2K1] indirectly activates 127787194 [MPK3]/127787921 [MPK6].
127789504 [MKK4_5] activates 127787194 [MPK3]/127787921 [MPK6] by phosphorylation.
127799526 [RIN4] binds 127786835 [RPM1].
127786835 [RPM1] indirectly activates the complex of 127787034 [HSP90A]/127811619 [HSP90A] + 127797220 [SUGT1].

[Genes]
127791040: glycerol kinase [K00864; EC 2.7.1.30]
127800480: cysteine protease RD19A-like [K01373; EC 3.4.22.41]
127802477: cysteine protease RD19A-like [K01373; EC 3.4.22.41]
127787034: heat shock protein 83-like [K04079]
127811619: heat shock cognate protein 80-like [K04079]
127796024: mitogen-activated protein kinase kinase 1 [K04368; EC 2.7.12.2]
127789719: probable cyclic nucleotide-gated ion channel 5 [K05391]
127797220: suppressor of G2 allele of SKP1 [K12795]
127786885: calcium-dependent protein kinase 15-like [K13412; EC 2.7.11.1]
127788942: CDPK-related kinase 1-like [K13412; EC 2.7.11.1]
127789817: calcium-dependent protein kinase 30-like isoform X1 [K13412; EC 2.7.11.1]
127794992: calcium-dependent protein kinase-like [K13412; EC 2.7.11.1]
127801040: calcium-dependent protein kinase 1-like [K13412; EC 2.7.11.1]
127801328: calcium-dependent protein kinase 26 [K13412; EC 2.7.11.1]
127806525: calcium-dependent protein kinase 26-like [K13412; EC 2.7.11.1]
127808040: calcium-dependent protein kinase 29-like isoform X1 [K13412; EC 2.7.11.1]
127808041: calcium-dependent protein kinase 29-like [K13412; EC 2.7.11.1]
127811687: calcium-dependent protein kinase 24 [K13412; EC 2.7.11.1]
127811888: LOW QUALITY PROTEIN: CDPK-related kinase 4-like [K13412; EC 2.7.11.1]
127789504: mitogen-activated protein kinase kinase 5 [K13413; EC 2.7.12.2]
127801958: brassinosteroid insensitive 1-associated receptor kinase 1 [K13416; EC 2.7.10.1, 2.7.11.1]
127813273: WRKY transcription factor WRKY24 [K13424]
127813401: WRKY transcription factor 29 [K13426]
127799903: nitric oxide-associated protein 1, plant [K13427]
127793981: pathogenesis-related genes transcriptional activator PTI5 [K13433]
127801450: pathogenesis-related genes transcriptional activator PTI6 [K13434]
127806819: respiratory burst oxidase homolog protein E isoform X1 [K13447; EC 1.6.3.-, 1.11.1.-]
127787824: calcium-binding protein CML42 [K13448]
127797992: probable calcium-binding protein CML25 [K13448]
127810704: caltractin-like [K13448]
127812576: probable calcium-binding protein CML18 [K13448]
127794294: pathogenesis-related leaf protein 6-like [K13449]
127802008: pathogenesis-related protein 1B-like [K13449]
127802009: pathogenesis-related protein 1B-like [K13449]
127802268: pathogenesis-related protein PRB1-2-like [K13449]
127802331: pathogenesis-related protein 1A-like [K13449]
127807873: pathogenesis-related leaf protein 4-like [K13449]
127799526: RPM1-interacting protein 4-like isoform X1 [K13456]
127786835: disease resistance protein RPM1-like [K13457]
127797281: receptor-like protein EIX2 isoform X1 [K13466]
127811014: receptor-like protein EIX1 [K13466]
127787921: mitogen-activated protein kinase 6 [K14512; EC 2.7.11.24]
127798291: 3-ketoacyl-CoA synthase 6-like [K15397; EC 2.3.1.199]
127798364: 3-ketoacyl-CoA synthase 19 isoform X1 [K15397; EC 2.3.1.199]
127798970: 3-ketoacyl-CoA synthase 4-like [K15397; EC 2.3.1.199]
127800443: probable 3-ketoacyl-CoA synthase 21 [K15397; EC 2.3.1.199]
127800983: 3-ketoacyl-CoA synthase 4-like [K15397; EC 2.3.1.199]
127801451: 3-ketoacyl-CoA synthase 7 [K15397; EC 2.3.1.199]
127810281: 3-ketoacyl-CoA synthase 6 [K15397; EC 2.3.1.199]
127813593: 3-ketoacyl-CoA synthase 10 [K15397; EC 2.3.1.199]
127791982: WRKY transcription factor 1 [K18834]
127812015: probable WRKY transcription factor 2 isoform X1 [K18835]
127794957: enhanced disease susceptibility 1 protein [K18875]
127787194: mitogen-activated protein kinase 3 [K20536; EC 2.7.11.24]
127806111: cyclic nucleotide gated channel 17 [K27629]
